A KEGG organism pathway
Organism: Hemiscyllium ocellatum (epaulette shark) (Eukaryotes > Animals > other Vertebrates > Cartilaginous fishes)
Projected from a reference pathway through KEGG orthologs, so not all of it need apply to this organism.

Reaction sequence 1
1) Acetyl-[acyl-carrier protein] + Malonyl-[acyl-carrier protein] => Acetoacetyl-[acp]. Acetyl-[acyl-carrier protein] + Malonyl-[acyl-carrier protein] <=> Acetoacetyl-[acp] + CO2 + Acyl-carrier protein (R04355, EC 2.3.1.179, 2.3.1.85). Catalysed by fatty acid synthase, animal type: fasn (132828040); 3-oxoacyl-[acyl-carrier-protein] synthase II: oxsm (132815994).
2) Acetoacetyl-[acp] <=> (3R)-3-Hydroxybutanoyl-[acyl-carrier protein]. (3R)-3-Hydroxybutanoyl-[acyl-carrier protein] + NADP+ <=> Acetoacetyl-[acp] + NADPH + H+ (R04533, EC 2.3.1.85). Catalysed by fatty acid synthase, animal type: fasn.
3) (3R)-3-Hydroxybutanoyl-[acyl-carrier protein] <=> But-2-enoyl-[acyl-carrier protein]. (3R)-3-Hydroxybutanoyl-[acyl-carrier protein] <=> But-2-enoyl-[acyl-carrier protein] + H2O (R04428, EC 2.3.1.85, 4.2.1.-). Catalysed by fatty acid synthase, animal type: fasn; 3-hydroxyacyl-thioester dehydratase, animal type: 132822128.
4) But-2-enoyl-[acyl-carrier protein] <=> Butyryl-[acp]. Butyryl-[acp] + NADP+ <=> But-2-enoyl-[acyl-carrier protein] + NADPH + H+ (R04430, EC 2.3.1.85, 1.3.1.-). Catalysed by fatty acid synthase, animal type: fasn; mitochondrial enoyl-[acyl-carrier protein] reductase / trans-2-enoyl-CoA reductase: 132829885.
5) Butyryl-[acp] + Malonyl-[acyl-carrier protein] => 3-Oxohexanoyl-[acp]. Butyryl-[acp] + Malonyl-[acyl-carrier protein] <=> 3-Oxohexanoyl-[acp] + CO2 + Acyl-carrier protein (R04952, EC 2.3.1.179, 2.3.1.85). Catalysed by fatty acid synthase, animal type: fasn; 3-oxoacyl-[acyl-carrier-protein] synthase II: oxsm.
6) 3-Oxohexanoyl-[acp] <=> (3R)-3-Hydroxyhexanoyl-[acyl-carrier protein]. (3R)-3-Hydroxyhexanoyl-[acyl-carrier protein] + NADP+ <=> 3-Oxohexanoyl-[acp] + NADPH + H+ (R04953, EC 2.3.1.85). Catalysed by fatty acid synthase, animal type: fasn.
7) (3R)-3-Hydroxyhexanoyl-[acyl-carrier protein] <=> trans-Hex-2-enoyl-[acp]. (3R)-3-Hydroxyhexanoyl-[acyl-carrier protein] <=> trans-Hex-2-enoyl-[acp] + H2O (R04954, EC 2.3.1.85, 4.2.1.-). Catalysed by fatty acid synthase, animal type: fasn; 3-hydroxyacyl-thioester dehydratase, animal type: 132822128.
8) trans-Hex-2-enoyl-[acp] <=> Hexanoyl-[acp]. Hexanoyl-[acp] + NADP+ <=> trans-Hex-2-enoyl-[acp] + NADPH + H+ (R04956, EC 2.3.1.85, 1.3.1.-). Catalysed by fatty acid synthase, animal type: fasn; mitochondrial enoyl-[acyl-carrier protein] reductase / trans-2-enoyl-CoA reductase: 132829885.
9) Hexanoyl-[acp] + Malonyl-[acyl-carrier protein] => 3-Oxooctanoyl-[acp]. Hexanoyl-[acp] + Malonyl-[acyl-carrier protein] <=> 3-Oxooctanoyl-[acp] + CO2 + Acyl-carrier protein (R04957, EC 2.3.1.179, 2.3.1.85). Catalysed by fatty acid synthase, animal type: fasn; 3-oxoacyl-[acyl-carrier-protein] synthase II: oxsm.
10) 3-Oxooctanoyl-[acp] <=> (3R)-3-Hydroxyoctanoyl-[acyl-carrier protein]. (3R)-3-Hydroxyoctanoyl-[acyl-carrier protein] + NADP+ <=> 3-Oxooctanoyl-[acp] + NADPH + H+ (R04536, EC 2.3.1.85). Catalysed by fatty acid synthase, animal type: fasn.
11) (3R)-3-Hydroxyoctanoyl-[acyl-carrier protein] <=> trans-Oct-2-enoyl-[acp]. (3R)-3-Hydroxyoctanoyl-[acyl-carrier protein] <=> trans-Oct-2-enoyl-[acp] + H2O (R04537, EC 2.3.1.85, 4.2.1.-). Catalysed by fatty acid synthase, animal type: fasn; 3-hydroxyacyl-thioester dehydratase, animal type: 132822128.
12) trans-Oct-2-enoyl-[acp] <=> Octanoyl-[acp]. Octanoyl-[acp] + NADP+ <=> trans-Oct-2-enoyl-[acp] + NADPH + H+ (R04959, EC 2.3.1.85, 1.3.1.-). Catalysed by fatty acid synthase, animal type: fasn; mitochondrial enoyl-[acyl-carrier protein] reductase / trans-2-enoyl-CoA reductase: 132829885.
13) Octanoyl-[acp] + Malonyl-[acyl-carrier protein] => 3-Oxodecanoyl-[acp]. Octanoyl-[acp] + Malonyl-[acyl-carrier protein] <=> 3-Oxodecanoyl-[acp] + CO2 + Acyl-carrier protein (R04960, EC 2.3.1.179, 2.3.1.85). Catalysed by fatty acid synthase, animal type: fasn; 3-oxoacyl-[acyl-carrier-protein] synthase II: oxsm.
14) 3-Oxodecanoyl-[acp] <=> (3R)-3-Hydroxydecanoyl-[acyl-carrier protein]. (3R)-3-Hydroxydecanoyl-[acyl-carrier protein] + NADP+ <=> 3-Oxodecanoyl-[acp] + NADPH (R04534, EC 2.3.1.85). Catalysed by fatty acid synthase, animal type: fasn.
15) (3R)-3-Hydroxydecanoyl-[acyl-carrier protein] <=> trans-Dec-2-enoyl-[acp]. (3R)-3-Hydroxydecanoyl-[acyl-carrier protein] <=> trans-Dec-2-enoyl-[acp] + H2O (R04535, EC 2.3.1.85, 4.2.1.-). Catalysed by fatty acid synthase, animal type: fasn; 3-hydroxyacyl-thioester dehydratase, animal type: 132822128.
16) trans-Dec-2-enoyl-[acp] <=> Decanoyl-[acp]. Decanoyl-[acp] + NADP+ <=> trans-Dec-2-enoyl-[acp] + NADPH + H+ (R04962, EC 2.3.1.85, 1.3.1.-). Catalysed by fatty acid synthase, animal type: fasn; mitochondrial enoyl-[acyl-carrier protein] reductase / trans-2-enoyl-CoA reductase: 132829885.
17) Decanoyl-[acp] + Malonyl-[acyl-carrier protein] => 3-Oxododecanoyl-[acp]. Decanoyl-[acp] + Malonyl-[acyl-carrier protein] <=> 3-Oxododecanoyl-[acp] + CO2 + Acyl-carrier protein (R04963, EC 2.3.1.179, 2.3.1.85). Catalysed by fatty acid synthase, animal type: fasn; 3-oxoacyl-[acyl-carrier-protein] synthase II: oxsm.
18) 3-Oxododecanoyl-[acp] <=> (3R)-3-Hydroxydodecanoyl-[acyl-carrier protein]. (3R)-3-Hydroxydodecanoyl-[acyl-carrier protein] + NADP+ <=> 3-Oxododecanoyl-[acp] + NADPH + H+ (R04964, EC 2.3.1.85). Catalysed by fatty acid synthase, animal type: fasn.
19) (3R)-3-Hydroxydodecanoyl-[acyl-carrier protein] <=> trans-Dodec-2-enoyl-[acp]. (3R)-3-Hydroxydodecanoyl-[acyl-carrier protein] <=> trans-Dodec-2-enoyl-[acp] + H2O (R04965, EC 2.3.1.85, 4.2.1.-). Catalysed by fatty acid synthase, animal type: fasn; 3-hydroxyacyl-thioester dehydratase, animal type: 132822128.
20) trans-Dodec-2-enoyl-[acp] <=> Dodecanoyl-[acyl-carrier protein]. Dodecanoyl-[acyl-carrier protein] + NADP+ <=> trans-Dodec-2-enoyl-[acp] + NADPH + H+ (R04725, EC 2.3.1.85, 1.3.1.-). Catalysed by fatty acid synthase, animal type: fasn; mitochondrial enoyl-[acyl-carrier protein] reductase / trans-2-enoyl-CoA reductase: 132829885.
21) Dodecanoyl-[acyl-carrier protein] + Malonyl-[acyl-carrier protein] => 3-Oxotetradecanoyl-[acp]. Dodecanoyl-[acyl-carrier protein] + Malonyl-[acyl-carrier protein] <=> 3-Oxotetradecanoyl-[acp] + CO2 + Acyl-carrier protein (R04726, EC 2.3.1.179, 2.3.1.85). Catalysed by fatty acid synthase, animal type: fasn; 3-oxoacyl-[acyl-carrier-protein] synthase II: oxsm.
22) 3-Oxotetradecanoyl-[acp] <=> (3R)-3-Hydroxytetradecanoyl-[acyl-carrier protein]. (3R)-3-Hydroxytetradecanoyl-[acyl-carrier protein] + NADP+ <=> 3-Oxotetradecanoyl-[acp] + NADPH + H+ (R04566, EC 2.3.1.85). Catalysed by fatty acid synthase, animal type: fasn.
23) (3R)-3-Hydroxytetradecanoyl-[acyl-carrier protein] <=> trans-Tetradec-2-enoyl-[acp]. (3R)-3-Hydroxytetradecanoyl-[acyl-carrier protein] <=> trans-Tetradec-2-enoyl-[acp] + H2O (R04568, EC 2.3.1.85, 4.2.1.-). Catalysed by fatty acid synthase, animal type: fasn; 3-hydroxyacyl-thioester dehydratase, animal type: 132822128.
24) trans-Tetradec-2-enoyl-[acp] <=> Tetradecanoyl-[acp]. Tetradecanoyl-[acp] + NADP+ <=> trans-Tetradec-2-enoyl-[acp] + NADPH + H+ (R04967, EC 2.3.1.85, 1.3.1.-). Catalysed by fatty acid synthase, animal type: fasn; mitochondrial enoyl-[acyl-carrier protein] reductase / trans-2-enoyl-CoA reductase: 132829885.
25) Tetradecanoyl-[acp] + Malonyl-[acyl-carrier protein] => 3-Oxohexadecanoyl-[acp]. Tetradecanoyl-[acp] + Malonyl-[acyl-carrier protein] <=> 3-Oxohexadecanoyl-[acp] + CO2 + Acyl-carrier protein (R04968, EC 2.3.1.179, 2.3.1.85). Catalysed by fatty acid synthase, animal type: fasn; 3-oxoacyl-[acyl-carrier-protein] synthase II: oxsm.
26) 3-Oxohexadecanoyl-[acp] <=> (3R)-3-Hydroxypalmitoyl-[acyl-carrier protein]. (3R)-3-Hydroxypalmitoyl-[acyl-carrier protein] + NADP+ <=> 3-Oxohexadecanoyl-[acp] + NADPH + H+ (R04543, EC 2.3.1.85). Catalysed by fatty acid synthase, animal type: fasn.
27) (3R)-3-Hydroxypalmitoyl-[acyl-carrier protein] <=> trans-Hexadec-2-enoyl-[acp]. (3R)-3-Hydroxypalmitoyl-[acyl-carrier protein] <=> trans-Hexadec-2-enoyl-[acp] + H2O (R04544, EC 2.3.1.85, 4.2.1.-). Catalysed by fatty acid synthase, animal type: fasn; 3-hydroxyacyl-thioester dehydratase, animal type: 132822128.
28) trans-Hexadec-2-enoyl-[acp] <=> Hexadecanoyl-[acp]. Hexadecanoyl-[acp] + NADP+ <=> trans-Hexadec-2-enoyl-[acp] + NADPH + H+ (R04970, EC 2.3.1.85, 1.3.1.-). Catalysed by fatty acid synthase, animal type: fasn; mitochondrial enoyl-[acyl-carrier protein] reductase / trans-2-enoyl-CoA reductase: 132829885.

Reaction sequence 2
1) Acetyl-CoA <=> Malonyl-CoA. ATP + Acetyl-CoA + HCO3- <=> ADP + Orthophosphate + Malonyl-CoA (R00742, EC 6.4.1.2). Catalysed by acetyl-CoA carboxylase / biotin carboxylase 2: acacb (132827054); acetyl-CoA carboxylase / biotin carboxylase 1: acaca (132830284).
2) Malonyl-CoA => Malonyl-[acyl-carrier protein]. Malonyl-CoA + Acyl-carrier protein <=> CoA + Malonyl-[acyl-carrier protein] (R01626, EC 2.3.1.39, 2.3.1.85). Catalysed by [acyl-carrier-protein] S-malonyltransferase: mcat (132824722); fatty acid synthase, animal type: fasn.
3) From the substrate of step 1: Acetyl-CoA => Acetyl-[acyl-carrier protein]. Acetyl-CoA + Acyl-carrier protein <=> CoA + Acetyl-[acyl-carrier protein] (R01624, EC 2.3.1.85). Catalysed by fatty acid synthase, animal type: fasn.
4) Acetyl-[acyl-carrier protein] + Malonyl-[acyl-carrier protein] => Acetoacetyl-[acp]. Reaction R04355 (fasn, oxsm), as in step 1 of reaction sequence 1.

Further reactions
- Hexadecanoic acid => Palmitoyl-CoA. ATP + Hexadecanoic acid + CoA <=> AMP + Palmitoyl-CoA + Diphosphate (R01280, EC 6.2.1.3). Catalysed by long-chain-fatty-acid---CoA ligase: acsl4a (132820395), acsl3a (132821908), acsl1a (132822213), 132823222, acsl5 (132826482); long-chain-fatty-acid---CoA ligase: 132826833, acsbg2 (132828922).
- Acyl-[acyl-carrier protein] + Malonyl-[acyl-carrier protein] => 3-Oxoacyl-[acyl-carrier protein]. Acyl-[acyl-carrier protein] + Malonyl-[acyl-carrier protein] <=> 3-Oxoacyl-[acyl-carrier protein] + CO2 + Acyl-carrier protein (R02768, EC 2.3.1.179). Catalysed by 3-oxoacyl-[acyl-carrier-protein] synthase II: oxsm.
- (3R)-3-Hydroxyacyl-[acyl-carrier protein] <=> trans-2,3-Dehydroacyl-[acyl-carrier protein]. (3R)-3-Hydroxyacyl-[acyl-carrier protein] <=> trans-2,3-Dehydroacyl-[acyl-carrier protein] + H2O (R10208, EC 4.2.1.-). Catalysed by 3-hydroxyacyl-thioester dehydratase, animal type: 132822128.
- trans-2,3-Dehydroacyl-[acyl-carrier protein] <=> Acyl-[acyl-carrier protein]. Acyl-[acyl-carrier protein] + NADP+ <=> trans-2,3-Dehydroacyl-[acyl-carrier protein] + NADPH + H+ (R01404, EC 1.3.1.-). Catalysed by fatty acid synthase, animal type: fasn; mitochondrial enoyl-[acyl-carrier protein] reductase / trans-2-enoyl-CoA reductase: 132829885.
- Hexadecanoyl-[acp] + Malonyl-[acyl-carrier protein] => 3-Oxostearoyl-[acp]. Hexadecanoyl-[acp] + Malonyl-[acyl-carrier protein] <=> 3-Oxostearoyl-[acp] + Acyl-carrier protein + CO2 (R07762, EC 2.3.1.179). Catalysed by 3-oxoacyl-[acyl-carrier-protein] synthase II: oxsm.
- Octanoyl-[acp] => Octanoic acid. Octanoyl-[acp] + H2O <=> Acyl-carrier protein + Octanoic acid (R08157, EC 3.1.2.21). Catalysed by medium-chain acyl-[acyl-carrier-protein] hydrolase: olah (132816103).
- Decanoyl-[acp] => Decanoic acid. Decanoyl-[acp] + H2O <=> Acyl-carrier protein + Decanoic acid (R08158, EC 3.1.2.21). Catalysed by medium-chain acyl-[acyl-carrier-protein] hydrolase: olah.
- Dodecanoyl-[acyl-carrier protein] => Dodecanoic acid. Dodecanoyl-[acyl-carrier protein] + H2O <=> Acyl-carrier protein + Dodecanoic acid (R04014, EC 3.1.2.21). Catalysed by medium-chain acyl-[acyl-carrier-protein] hydrolase: olah.
- Tetradecanoyl-[acp] => Tetradecanoic acid. Tetradecanoyl-[acp] + H2O <=> Acyl-carrier protein + Tetradecanoic acid (R08159, EC 3.1.2.14). Catalysed by fatty acid synthase, animal type: fasn.
- Hexadecanoyl-[acp] => Hexadecanoic acid. Hexadecanoyl-[acp] + H2O <=> Acyl-carrier protein + Hexadecanoic acid (R01706, EC 2.3.1.85). Catalysed by fatty acid synthase, animal type: fasn.
- Malonyl-CoA + Acetyl-CoA => Long-chain fatty acid. Acetyl-CoA + n Malonyl-CoA + 2n NADPH + 2n H+ <=> Long-chain fatty acid + n CO2 + 2n NADP+ + (n+1) CoA + n H2O (R05188, EC 2.3.1.85). Catalysed by fatty acid synthase, animal type: fasn.
- Long-chain fatty acid => Long-chain acyl-CoA. ATP + Long-chain fatty acid + CoA <=> AMP + Diphosphate + Long-chain acyl-CoA (R00390, EC 6.2.1.3). Catalysed by long-chain-fatty-acid---CoA ligase: acsl4a, acsl3a, acsl1a, 132823222, acsl5; long-chain-fatty-acid---CoA ligase: 132826833, acsbg2.
- Malonate => Malonyl-CoA. ATP + Malonate + CoA <=> AMP + Diphosphate + Malonyl-CoA (R12300, EC 6.2.1.76, 6.2.1.-). Catalysed by malonyl-CoA/methylmalonyl-CoA synthetase: acsf3 (132823618).
- Long-chain acyl-[acyl-carrier protein] => Long-chain fatty acid. Long-chain acyl-[acyl-carrier protein] + H2O <=> Acyl-carrier protein + Long-chain fatty acid (R12329, EC 3.1.2.21). Catalysed by medium-chain acyl-[acyl-carrier-protein] hydrolase: olah.

Other genes on the map
- hsd17b8 (132832492): estradiol 17-beta-dehydrogenase 8 isoform X1 [K13370; EC 1.1.1.62, 1.1.1.239]

This pathway is Fatty acid biosynthesis - Hemiscyllium ocellatum (epaulette shark).
KEGG pathway hoc00061
Class: Metabolism > Lipid metabolism

Modules complete in this genome
- beta-Oxidation, acyl-CoA synthesis (M00086)
- Fatty acid biosynthesis, initiation (M00082)
- Fatty acid biosynthesis, elongation (M00083)
